L-proline biosynthesis in Trichormus variabilis ATCC 29413

Class: Amino-acid biosynthesis. Proteins placed by automatic annotation (unreviewed entries).

Sub-pathway: L-glutamate 5-semialdehyde from L-glutamate
Step 2 of 2: glutamate-5-semialdehyde dehydrogenase (EC 1.2.1.41). Genes: proA (Ava_1702, Q3MCG2)
  L-glutamate 5-semialdehyde + phosphate + NADP(+) = L-glutamyl 5-phosphate + NADPH + H(+) [RHEA:19541]

Sub-pathway: L-proline from L-glutamate 5-semialdehyde
Step 1 of 1: pyrroline-5-carboxylate reductase (EC 1.5.1.2). Genes: proC (Ava_2901, Q3M924), proC (Ava_1616, Q3MCP7)
  L-proline + NADP(+) = (S)-1-pyrroline-5-carboxylate + NADPH + 2 H(+) [RHEA:14109]
  L-proline + NAD(+) = (S)-1-pyrroline-5-carboxylate + NADH + 2 H(+) [RHEA:14105]

Not placed at a step:
Other members. Genes: Ava_B0165 (Q3M2A9)
